A KEGG organism pathway
Organism: Leuconostoc suionicum (Prokaryotes > Bacteria > Bacilli > Leuconostoc)
Genes are placed on KEGG's reference pathway by orthology. The organism may not use every step.

Reactions:
* D-Fructose 6-phosphate <=> D-Mannose 6-phosphate. D-Mannose 6-phosphate <=> D-Fructose 6-phosphate (R00772, EC 5.3.1.8). Catalysed by mannose-6-phosphate isomerase: A6B45_08465.
* D-Fructose => D-Fructose 6-phosphate. ATP + D-Fructose <=> ADP + D-Fructose 6-phosphate (R00760, EC 2.7.1.4). Catalysed by fructokinase: A6B45_01340.
* D-Glyceraldehyde 3-phosphate <=> Glycerone phosphate (R01015, EC 5.3.1.1). Catalysed by triosephosphate isomerase (TIM): A6B45_01085.
* D-Mannose => D-Mannose 6-phosphate. Protein N(pi)-phospho-L-histidine + D-Mannose <=> Protein histidine + D-Mannose 6-phosphate (R02630, EC 2.7.1.191). Catalysed by mannose PTS system EIIAB component: A6B45_08460; mannose PTS system EIIC component: A6B45_05945, A6B45_08455; mannose PTS system EIID component: A6B45_08450.
* alpha-D-Glucose <=> D-Fructose (R00878, EC 5.3.1.5). Catalysed by xylose isomerase: A6B45_00540.

The pathway described above: Fructose and mannose metabolism - Leuconostoc suionicum
KEGG pathway lsu00051
Class: Metabolism > Carbohydrate metabolism
